Tricarboxylic acid cycle in Myxococcus xanthus DK 1622

Class: Carbohydrate metabolism. Proteins placed by automatic annotation (unreviewed entries).

Sub-pathway: isocitrate from oxaloacetate
Step 1 of 2: citrate synthase (unknown stereospecificity) (EC 2.3.3.16); citrate (Si)-synthase (EC 2.3.3.1). Genes: gltA (MXAN_3519, Q1D6L0)
  oxaloacetate + acetyl-CoA + H2O = citrate + CoA + H(+) [RHEA:16845]
Step 2 of 2: aconitate hydratase (EC 4.2.1.3). Genes: MXAN_1282 (Q1DCT4)
  citrate = D-threo-isocitrate [RHEA:10336]
Step 2 of 2: aconitate hydratase (EC 4.2.1.3); 2-methylisocitrate dehydratase (EC 4.2.1.99). Genes: acnA (MXAN_1363, Q1DCK3)
  citrate = D-threo-isocitrate [RHEA:10336]
  (2S,3R)-3-hydroxybutane-1,2,3-tricarboxylate = 2-methyl-cis-aconitate + H2O [RHEA:17941]

Sub-pathway: succinate from succinyl-CoA (ligase route)
Step 1 of 1: succinate--CoA ligase (ADP-forming) (EC 6.2.1.5); succinate--CoA ligase (GDP-forming) (EC 6.2.1.4). Genes: sucD (MXAN_3542, Q1D6I8)
  succinate + ATP + CoA = succinyl-CoA + ADP + phosphate [RHEA:17661]
  GTP + succinate + CoA = succinyl-CoA + GDP + phosphate [RHEA:22120]

Not placed at a step:
Other members. Genes: citZ (MXAN_0407, Q1DF95)
